MapMan bin: Coenzyme metabolism > tetrahydrofolate metabolism > tetrahydrofolate deformylase (PURU)
Species: Punica granatum
Database: MapMan bin assignment (PLAZA 5.0)
Identifier: 7.5.9
Parent bin: Coenzyme metabolism > tetrahydrofolate metabolism

Genes assigned to this bin (1):
- PGR031G3663
